# RNA processing > messenger ribonucleoparticle (mRNP) export > TREX/THO mRNP trafficking complex > UAP56-associated mRNA export factor (MOS11)

Organism: Digitaria exilis
Source: MapMan bin assignment (PLAZA 5.0)

Genes assigned to this bin (2):
- Dexi9B01G0038140
- Dexi9A01G0039190

Identifier: 16.10.1.4
Parent bin: RNA processing > messenger ribonucleoparticle (mRNP) export > TREX/THO mRNP trafficking complex
